One subsystem of EMBL GEMs Algoriphagus ratkowskyi DSM 22686, a genome-scale metabolic model of Algoriphagus ratkowskyi DSM 22686: 73 reactions and 60 genes.
The model file names no subsystems; reactions are grouped by the subsystem or pathway that their identifiers have in BiGG, VMH, KEGG or MetaCyc, so a group may be only a fragment of its pathway.

1. 5-dehydro-D-gluconate reductase, EC 1.1.1.69
   5-Dehydro-D-gluconate + H+ + NADPH <=> D-Gluconate + NADP+  (cytosol)
   Genes: WP_086497740.1

2. Gluconokinase, EC 2.7.1.12
   ATP + D-Gluconate => 6-Phospho-D-gluconate + ADP + H+  (cytosol)
   Genes: WP_086502484.1

3. Arabinose-5-phosphate isomerase, EC 5.3.1.13
   D-Ribulose 5-phosphate <=> D-Arabinose 5-phosphate  (cytosol)
   Genes: WP_086500378.1

4. Alpha-amylase
   1,4-alpha-D-glucan => Maltohexaose  (cytosol)
   Genes: WP_086497697.1

5. Amylomaltase (maltohexaose), EC 2.4.1.25
   Maltose + Maltohexaose => D-Glucose + Maltoheptaose  (cytosol)

6. Xylose isomerase, EC 5.3.1.5
   D-Glucose <=> D-Fructose  (cytosol)
   Genes: WP_086501514.1

7. Hexokinase (D-fructose:ATP), EC 2.7.1.4
   ATP + D-Fructose => ADP + D-Fructose 6-phosphate + H+  (cytosol)
   Genes: WP_086502244.1

8. Mannose-6-phosphate isomerase, EC 5.3.1.8
   D-Mannose 6-phosphate <=> D-Fructose 6-phosphate  (cytosol)
   Genes: WP_086498301.1 or WP_086503279.1

9. Maltodextrin glucosidase (maltoheptaose), EC 3.2.1.20
   H2O + Maltoheptaose => D-Glucose + Maltohexaose  (cytosol)
   Genes: WP_086502711.1

10. Maltodextrin glucosidase (maltohexaose), EC 3.2.1.20
   H2O + Maltohexaose => D-Glucose + Maltopentaose  (cytosol)
   Genes: WP_086502711.1

11. Maltodextrin glucosidase (maltopentaose), EC 3.2.1.74
   H2O + Maltopentaose => D-Glucose + Maltotetraose  (cytosol)
   Genes: WP_086502711.1

12. Maltodextrin glucosidase (maltotetraose)
   H2O + Maltotetraose => D-Glucose + Maltotriose  (cytosol)
   Genes: WP_086502711.1

13. Maltodextrin glucosidase (maltotriose), EC 3.2.1.20
   H2O + Maltotriose => D-Glucose + Maltose  (cytosol)
   Genes: WP_086502711.1

14. Acetate-CoA ligase (ADP-forming), EC 6.2.1.13
   ATP + CoA + Propionate (n-C3:0) => ADP + Phosphate + Propanoyl-CoA  (cytosol)
   Genes: WP_086500863.1

15. Pyruvate synthase
   2-Oxobutanoate + CoA + Ferredoxin (oxidized form 4:2) <=> CO2 + H+ + Propanoyl-CoA + Ferredoxin (reduced form 4:2)  (cytosol)

16. 4-methyl-2-oxopentaoate dehydrogenase (ferredoxin)
   4-Methyl-2-oxopentanoate + CoA + Ferredoxin (oxidized form 4:2) <=> CO2 + H+ + Isovaleryl-CoA + Ferredoxin (reduced form 4:2)  (cytosol)

17. 3-methyl-2-oxopentanoate dehydrogenase (ferredoxin)
   (S)-3-Methyl-2-oxopentanoate + CoA + Ferredoxin (oxidized form 4:2) <=> CO2 + H+ + 2-Methylbutanoyl-CoA + Ferredoxin (reduced form 4:2)  (cytosol)

18. 3-oxoacid CoA-transferase (Succinyl-CoA: 3-methylbutanoate)
   Succinyl-CoA + 3-Methylbutanoic acid <=> Succinate + Isovaleryl-CoA  (cytosol)

19. N-acetylmuramate 6-phosphate hydrolase, EC 4.2.1.126
   N-acetylmuramate 6-phosphate + H2O => N-Acetyl-D-glucosamine 6-phosphate + D-Lactate  (cytosol)
   Genes: WP_086502057.1

20. N-acetylglucosamine-6-phosphate deacetylase, EC 3.5.1.25
   N-Acetyl-D-glucosamine 6-phosphate + H2O => Acetate + D-Glucosamine 6-phosphate  (cytosol)
   Genes: WP_086501410.1

21. Glucosamine-6-phosphate deaminase, EC 3.5.99.6
   D-Glucosamine 6-phosphate + H2O => D-Fructose 6-phosphate + Ammonium  (cytosol)
   Genes: WP_086501408.1 or WP_086502483.1

22. N-acetylmannosamine 6-phosphate epimerase, EC 5.1.3.9
   N-Acetyl-D-mannosamine 6-phosphate <=> N-Acetyl-D-glucosamine 6-phosphate  (cytosol)

23. Aldehyde dehydrogenase (phenylacetaldehyde, NAD), EC 1.2.1.5
   H2O + NAD+ + Phenylacetaldehyde <=> 2 H+ + NADH + Phenylacetic acid  (cytosol)
   Genes: WP_086499470.1

24. Aldehyde dehydrogenase (butanal, NAD)
   Butanal + H2O + NAD+ => Butyrate (n-C4:0) + 2 H+ + NADH  (cytosol)
   Genes: WP_086502125.1

25. Altronate hydrolase, EC 4.2.1.7
   D-Altronate => 2-Dehydro-3-deoxy-D-gluconate + H2O  (cytosol)
   Genes: WP_086497746.1 or WP_086502604.1

26. 2-dehydro-3-deoxygluconokinase, EC 2.7.1.45
   2-Dehydro-3-deoxy-D-gluconate + ATP => 2-Dehydro-3-deoxy-D-gluconate 6-phosphate + ADP + H+  (cytosol)
   Genes: WP_086499087.1

27. N-acetyl-D-mannosamine kinase, EC 2.7.1.60
   N-Acetyl-D-mannosamine + ATP => N-Acetyl-D-mannosamine 6-phosphate + ADP + H+  (cytosol)

28. L-fucose isomerase, EC 5.3.1.3
   D Arabinose <=> D-Ribulose  (cytosol)
   Genes: WP_086500850.1

29. L-arabinose isomerase, EC 5.3.1.4
   L-Arabinose <=> L-Ribulose  (cytosol)

30. L-ribulokinase (L-ribulose), EC 2.7.1.16
   ATP + L-Ribulose => ADP + H+ + L-Ribulose 5-phosphate  (cytosol)
   Genes: WP_086502600.1

31. L-ribulose-phosphate 4-epimerase, EC 5.1.3.4
   L-Ribulose 5-phosphate <=> D-Xylulose 5-phosphate  (cytosol)

32. 3,5-cyclic-nucleotide phosphodiesterase
   H2O + Cyclic diguanosine monophosphate => H+ + 5-Phosphoguanylyl(3->5)guanosine  (cytosol)
   Genes: WP_086497928.1 or WP_086501625.1 or WP_086502922.1 or WP_086502981.1

33. Cytidine hydrolase, EC 3.2.2.8
   Cytidine + H2O => Cytosine + D-Ribose  (cytosol)
   Genes: WP_086503302.1

34. Ribokinase, EC 2.7.1.15
   ATP + D-Ribose => ADP + H+ + Alpha-D-Ribose 5-phosphate  (cytosol)

35. 2,4-dihydroxyhept-2-ene-1,7-dioic acid aldolase, EC 4.1.2.52
   2,4-Dihydroxyhept-2-enedioate => Pyruvate + Succinic semialdehyde  (cytosol)

36. Deoxyribokinase, EC 2.7.1.15
   ATP + Deoxyribose => 2-Deoxy-D-ribose 5-phosphate + ADP + H+  (cytosol)

37. Deoxyribose-phosphate aldolase, EC 4.1.2.4
   2-Deoxy-D-ribose 5-phosphate => Acetaldehyde + Glyceraldehyde 3-phosphate  (cytosol)
   Genes: WP_086500787.1

38. Aldehyde dehydrogenase (acetaldehyde, NAD), EC 1.2.1.5
   Acetaldehyde + H2O + NAD+ => Acetate + 2 H+ + NADH  (cytosol)
   Genes: WP_086499470.1 or WP_086502125.1 or WP_086503246.1

39. Tagatose-bisphosphate aldolase, EC 4.1.2.40
   D-Tagatose 1,6-biphosphate <=> Dihydroxyacetone phosphate + Glyceraldehyde 3-phosphate  (cytosol)

40. Glycerol-3-phosphate dehydrogenase (NADP), EC 1.1.1.94
   Glycerol 3-phosphate + NADP+ <=> Dihydroxyacetone phosphate + H+ + NADPH  (cytosol)
   Genes: WP_086500093.1

41. Beta-fructofuranosidase, EC 3.2.1.26
   H2O + Sucrose 6-phosphate => D-Fructose + D-Glucose 6-phosphate  (cytosol)

42. Phosphoglucomutase, EC 5.4.2.5
   D-Glucose 1-phosphate <=> D-Glucose 6-phosphate  (cytosol)
   Genes: WP_086498799.1 or WP_086499835.1 or WP_086502841.1

43. Alpha,alpha-trehalose-phosphate synthase (UDP-forming), EC 2.4.1.15
   D-Glucose 6-phosphate + UDPglucose => H+ + Alpha,alpha'-Trehalose 6-phosphate + UDP  (cytosol)
   Genes: WP_086500213.1

44. A-galactosidase (melibiose), EC 3.2.1.22
   H2O + Melibiose => D-Galactose + D-Glucose  (cytosol)
   Genes: WP_086502711.1

45. Galactokinase, EC 2.7.1.6
   ATP + D-Galactose <=> ADP + Alpha-D-Galactose 1-phosphate + H+  (cytosol)
   Genes: WP_086498527.1

46. Galactitol-1-phosphate dehydrogenase, EC 1.1.1.251, 1.1.1.
   Galactitol 1-phosphate + NAD+ <=> H+ + NADH + D-Tagatose 6-phosphate  (cytosol)
   Genes: WP_086502380.1

47. Phosphofructokinase, EC 2.7.1.56
   ATP + D-Tagatose 6-phosphate => ADP + H+ + D-Tagatose 1,6-biphosphate  (cytosol)
   Genes: WP_086497840.1 or WP_086502706.1

48. Glycerol kinase, EC 2.7.1.30
   ATP + Glycerol => ADP + Glycerol 3-phosphate + H+  (cytosol)
   Genes: WP_086499127.1

49. Glucuronate isomerase (D-glucuronate), EC 5.3.1.12
   D-Glucuronate <=> D-Fructuronate  (cytosol)
   Genes: WP_086501827.1

50. Mannonate oxidoreductase, EC 1.1.1.57
   D-Mannonate + NAD+ <=> D-Fructuronate + H+ + NADH  (cytosol)
   Genes: WP_086503179.1

51. Glucuronate isomerase (D-galacturonate), EC 5.3.1.12
   D-Galacturonate <=> D-Tagaturonate  (cytosol)
   Genes: WP_086501827.1

52. Tagaturonate reductase, EC 1.1.1.58
   D-Altronate + NAD+ <=> H+ + NADH + D-Tagaturonate  (cytosol)
   Genes: WP_086497738.1

53. Hydroxypyruvate isomerase, EC 5.3.1.22
   Hydroxypyruvate <=> 2-Hydroxy-3-oxopropanoate  (cytosol)
   Genes: WP_086500928.1

54. Hydroxypyruvate reductase (NADH), EC 1.1.1.81
   H+ + Hydroxypyruvate + NADH => (R)-Glycerate + NAD+  (cytosol)
   Genes: WP_086498100.1 or WP_086502239.1

55. Hydroxypyruvate reductase (NADPH), EC 1.1.1.81
   H+ + Hydroxypyruvate + NADPH => (R)-Glycerate + NADP+  (cytosol)
   Genes: WP_086498100.1

56. Ketoinositol reductase
   Myo-Inositol + NADP+ <=> H+ + NADPH + 2-Inosose  (cytosol)
   Genes: WP_086497742.1 or WP_086503030.1

57. B-galactosidase, EC 3.2.1.23
   H2O + Lactose => D-Galactose + D-Glucose  (cytosol)
   Genes: WP_086500714.1

58. Lactaldehyde dehydrogenase, EC 1.2.1.22
   H2O + L-Lactaldehyde + NAD+ => 2 H+ + L-Lactate + NADH  (cytosol)
   Genes: WP_086502125.1

59. Lacaldehyde reductase (S-propane-1,2-diol forming), EC 1.1.1.77
   H+ + L-Lactaldehyde + NADH <=> (S)-Propane-1,2-diol + NAD+  (cytosol)
   Genes: WP_086502125.1

60. 2-methylcitrate dehydratase, EC 4.2.1.79
   2-Methylcitrate => Cis-2-Methylaconitate + H2O  (cytosol)

61. 2-methylisocitrate dehydratase, EC 4.2.1.99
   Cis-2-Methylaconitate + H2O <=> Methylisocitrate  (cytosol)
   Genes: WP_086500620.1

62. Methylmalonyl-CoA mutase
   Succinyl-CoA => (S)-Methylmalonyl-CoA  (cytosol)
   Genes: WP_086501077.1

63. Methylmalonyl-CoA decarboxylase, EC 4.1.1.9
   H+ + (S)-Methylmalonyl-CoA => CO2 + Propanoyl-CoA  (cytosol)

64. Methylmalonyl-CoA epimerase, EC 5.1.99.1
   (R)-Methylmalonyl-CoA <=> (S)-Methylmalonyl-CoA  (cytosol)
   Genes: WP_086497702.1

65. Methylmalonyl-CoA mutase, EC 5.4.99.2
   Succinyl-CoA => (R)-Methylmalonyl-CoA  (cytosol)
   Genes: WP_086501077.1

66. D-mannonate hydrolyase, EC 4.2.1.8
   D-Mannonate => 2-Dehydro-3-deoxy-D-gluconate + H2O  (cytosol)
   Genes: WP_086501825.1

67. Phosphoglycolate phosphatase, EC 3.1.3.18
   2-Phosphoglycolate + H2O => Glycolate + Phosphate  (cytosol)
   Genes: WP_086502841.1

68. Phosphomannomutase, EC 5.4.2.8
   D-Mannose 1-phosphate <=> D-Mannose 6-phosphate  (cytosol)
   Genes: WP_086499518.1 or WP_086501913.1

69. UDPglucose 4-epimerase, EC 5.1.3.2
   UDPglucose <=> UDPgalactose  (cytosol)
   Genes: WP_086498262.1 or WP_086499798.1 or WP_086502626.1 or WP_086502678.1 or WP_086503271.1 or WP_086503374.1

70. Xylose isomerase, EC 5.3.1.5
   D-Xylose <=> D-Xylulose  (cytosol)
   Genes: WP_086501514.1

71. Xylulokinase, EC 2.7.1.17
   ATP + D-Xylulose => ADP + H+ + D-Xylulose 5-phosphate  (cytosol)
   Genes: WP_086501515.1 or WP_086502600.1

72. L-xylulokinase, EC 2.7.1.53
   ATP + L-Xylulose => ADP + H+ + L-Xylulose 5-phosphate  (cytosol)
   Genes: WP_086502600.1

73. L-xylulose 5-phosphate 3-epimerase, EC 5.1.3.22
   L-Xylulose 5-phosphate => L-Ribulose 5-phosphate  (cytosol)

Subsystem: Alternate Carbon Metabolism